# Protein translocation > chloroplast > outer envelope TOC translocation system > preprotein receptor (Toc64-III)

Organism: Oropetium thomaeum
Source: MapMan bin assignment (PLAZA 5.0)

Genes assigned to this bin (1):
- Ot_Chr4_g08054

Identifier: 23.1.2.4
Parent bin: Protein translocation > chloroplast > outer envelope TOC translocation system
